Pathway: Pyruvate metabolism - Pantoea alhagi
KEGG pathway palh00620
Organism: Pantoea alhagi (Prokaryotes > Bacteria > Enterobacteria > Pantoea)
Projected from a reference pathway through KEGG orthologs, so not all of it need apply to this organism.
Class: Metabolism > Carbohydrate metabolism

[Pyruvate oxidation, pyruvate => acetyl-CoA (module M00307, complete in this genome)]
1) Pyruvate + Thiamin diphosphate => 2-(alpha-Hydroxyethyl)thiamine diphosphate. Pyruvate + Thiamin diphosphate <=> 2-(alpha-Hydroxyethyl)thiamine diphosphate + CO2 (R00014, EC 1.2.4.1). Catalysed by pyruvate dehydrogenase E1 component: B1H58_03385.
2) 2-(alpha-Hydroxyethyl)thiamine diphosphate + Enzyme N6-(lipoyl)lysine <=> [Dihydrolipoyllysine-residue acetyltransferase] S-acetyldihydrolipoyllysine + Thiamin diphosphate (R03270, EC 1.2.4.1). Catalysed by pyruvate dehydrogenase E1 component: B1H58_03385.
3) [Dihydrolipoyllysine-residue acetyltransferase] S-acetyldihydrolipoyllysine <=> Acetyl-CoA + Enzyme N6-(dihydrolipoyl)lysine. Acetyl-CoA + Enzyme N6-(dihydrolipoyl)lysine <=> CoA + [Dihydrolipoyllysine-residue acetyltransferase] S-acetyldihydrolipoyllysine (R02569, EC 2.3.1.12). Catalysed by pyruvate dehydrogenase E2 component (dihydrolipoyllysine-residue acetyltransferase): aceF (B1H58_03380).
- Alternative to steps 1-3: Pyruvate => Acetyl-CoA. Pyruvate + CoA + NAD+ <=> Acetyl-CoA + CO2 + NADH + H+ (R00209, EC 1.2.1.104). Catalysed by pyruvate dehydrogenase E1 component: B1H58_03385; dihydrolipoyl dehydrogenase: B1H58_03375; pyruvate dehydrogenase E2 component (dihydrolipoyllysine-residue acetyltransferase): aceF.
4) Enzyme N6-(dihydrolipoyl)lysine <=> Enzyme N6-(lipoyl)lysine. Enzyme N6-(dihydrolipoyl)lysine + NAD+ <=> Enzyme N6-(lipoyl)lysine + NADH + H+ (R07618, EC 1.8.1.4). Catalysed by dihydrolipoyl dehydrogenase: B1H58_03375.

[Phosphate acetyltransferase-acetate kinase pathway, acetyl-CoA => acetate (module M00579, complete in this genome)]
1) Acetyl-CoA <=> Acetyl phosphate. Acetyl-CoA + Orthophosphate <=> CoA + Acetyl phosphate (R00230, EC 2.3.1.8). Catalysed by phosphate acetyltransferase: B1H58_13605.
2) Acetyl phosphate <=> Acetate. ATP + Acetate <=> ADP + Acetyl phosphate (R00315, EC 2.7.2.1). Catalysed by acetate kinase: B1H58_13610.

[CAM (Crassulacean acid metabolism), dark (module M00168, complete in this genome)]
1) Phosphoenolpyruvate + CO2 => Oxaloacetate. Orthophosphate + Oxaloacetate <=> H2O + Phosphoenolpyruvate + CO2 (R00345, EC 4.1.1.31). Catalysed by phosphoenolpyruvate carboxylase: B1H58_08325.
2) Oxaloacetate <=> (S)-Malate. (S)-Malate + NAD+ <=> Oxaloacetate + NADH + H+ (R00342, EC 1.1.1.37). Catalysed by malate dehydrogenase: B1H58_05255.

[Further reactions]
- (S)-Malate <=> Pyruvate + CO2. (S)-Malate + NADP+ <=> Pyruvate + CO2 + NADPH + H+ (R00216, EC 1.1.1.40). Catalysed by malate dehydrogenase (oxaloacetate-decarboxylating)(NADP+): B1H58_12960.
- Pyruvate <=> Phosphoenolpyruvate. ATP + Pyruvate + H2O <=> AMP + Phosphoenolpyruvate + Orthophosphate (R00199, EC 2.7.9.2). Catalysed by pyruvate, water dikinase: B1H58_18200.
- Phosphoenolpyruvate => Pyruvate. ATP + Pyruvate <=> ADP + Phosphoenolpyruvate (R00200, EC 2.7.1.40). Catalysed by pyruvate kinase: B1H58_18130, B1H58_16095.
- Acetyl phosphate => Acetate. Acetyl phosphate + H2O <=> Acetate + Orthophosphate (R00317, EC 3.6.1.7). Catalysed by acylphosphatase: B1H58_20205.
- Acetyl-CoA + Formate <=> Pyruvate. Acetyl-CoA + Formate <=> CoA + Pyruvate (R00212, EC 2.3.1.54). Catalysed by formate C-acetyltransferase: B1H58_00225.
- Acetate <=> Acetyl adenylate. ATP + Acetate <=> Diphosphate + Acetyl adenylate (R00316, EC 6.2.1.1). Catalysed by acetyl-CoA synthetase: B1H58_09500.
- Acetyl adenylate <=> Acetyl-CoA. Acetyl adenylate + CoA <=> AMP + Acetyl-CoA (R00236, EC 6.2.1.1). Catalysed by acetyl-CoA synthetase: B1H58_09500.
- (S)-Malate <=> Pyruvate. (S)-Malate + NAD+ <=> Pyruvate + CO2 + NADH + H+ (R00214, EC 1.1.1.38). Catalysed by malate dehydrogenase (oxaloacetate-decarboxylating): B1H58_14215.
- Pyruvate => Acetate. Pyruvate + Ubiquinone + H2O <=> Acetate + Ubiquinol + CO2 (R03145, EC 1.2.5.1). Catalysed by pyruvate dehydrogenase (quinone): B1H58_14870, B1H58_00330.
- Acetyl-CoA => Malonyl-CoA. ATP + Acetyl-CoA + HCO3- <=> ADP + Orthophosphate + Malonyl-CoA (R00742, EC 6.4.1.2). Catalysed by acetyl-CoA carboxylase, biotin carboxylase subunit: B1H58_05375; acetyl-CoA carboxylase carboxyl transferase subunit alpha: B1H58_02995; acetyl-CoA carboxylase carboxyl transferase subunit beta: B1H58_13455; acetyl-CoA carboxylase biotin carboxyl carrier protein: B1H58_05370.
- Acetyl-CoA => alpha-Isopropylmalate. alpha-Isopropylmalate + CoA <=> Acetyl-CoA + 3-Methyl-2-oxobutanoic acid + H2O (R01213, EC 2.3.3.13). Catalysed by 2-isopropylmalate synthase: B1H58_03590.
- Pyruvate <=> (R)-Lactate. (R)-Lactate + Quinone <=> Pyruvate + Hydroquinone (R11591, EC 1.1.5.12). Catalysed by D-lactate dehydrogenase (quinone): B1H58_00680.
- (R)-Lactate <=> Pyruvate. (R)-Lactate + NAD+ <=> Pyruvate + NADH + H+ (R00704, EC 1.1.1.28). Catalysed by D-lactate dehydrogenase (quinone): B1H58_00680; D-lactate dehydrogenase: B1H58_17170.
- Oxaloacetate <=> Phosphoenolpyruvate. ATP + Oxaloacetate <=> ADP + Phosphoenolpyruvate + CO2 (R00341, EC 4.1.1.49). Catalysed by phosphoenolpyruvate carboxykinase (ATP): B1H58_05970.
- Phosphoenolpyruvate => Pyruvate. Nucleoside triphosphate + Pyruvate <=> NDP + Phosphoenolpyruvate (R02320, EC 2.7.1.40). Catalysed by pyruvate kinase: B1H58_18130, B1H58_16095.
- (S)-Malate <=> Fumarate. (S)-Malate <=> Fumarate + H2O (R01082, EC 4.2.1.2). Catalysed by fumarate hydratase, class II: B1H58_17845.
- Fumarate => Succinate. Quinone + Succinate <=> Hydroquinone + Fumarate (R02164, EC 1.3.5.1). Catalysed by succinate dehydrogenase flavoprotein subunit: B1H58_09850; succinate dehydrogenase iron-sulfur subunit: B1H58_09845; succinate dehydrogenase subunit C: B1H58_09840; succinate dehydrogenase subunit D: B1H58_09835.
- (S)-Malate <=> Oxaloacetate. (S)-Malate + FAD <=> Oxaloacetate + FADH2 (R01257, EC 1.1.5.4). Catalysed by malate dehydrogenase (quinone): B1H58_17585, B1H58_06685.
- (S)-Lactate => Pyruvate. (S)-Lactate + 2 Ferricytochrome c <=> Pyruvate + 2 Ferrocytochrome c + 2 H+ (R00196, EC 1.1.2.3). Catalysed by L-lactate dehydrogenase (cytochrome): lldD (B1H58_07400).
- Ethanol <=> Acetaldehyde. Ethanol + NADP+ <=> Acetaldehyde + NADPH + H+ (R00746, EC 1.1.1.2). Catalysed by alcohol/geraniol dehydrogenase (NADP+): B1H58_18890; alcohol dehydrogenase (NADP+): B1H58_09330.
- Acetaldehyde <=> Acetyl-CoA. Acetaldehyde + CoA + NAD+ <=> Acetyl-CoA + NADH + H+ (R00228, EC 1.2.1.10). Catalysed by acetaldehyde dehydrogenase / alcohol dehydrogenase: B1H58_16745.
- Acetaldehyde <=> Acetate. Acetaldehyde + NADP+ + H2O <=> Acetate + NADPH + H+ (R00711, EC 1.2.1.-). Catalysed by aldehyde dehydrogenase: B1H58_18700.
- Ethanol <=> Acetaldehyde. Ethanol + NAD+ <=> Acetaldehyde + NADH + H+ (R00754, EC 1.1.1.1). Catalysed by S-(hydroxymethyl)glutathione dehydrogenase / alcohol dehydrogenase: B1H58_14160; acetaldehyde dehydrogenase / alcohol dehydrogenase: B1H58_16745; alcohol dehydrogenase, propanol-preferring: B1H58_06530.
- (R)-S-Lactoylglutathione => (R)-Lactate. (R)-S-Lactoylglutathione + H2O <=> Glutathione + (R)-Lactate (R01736, EC 3.1.2.6). Catalysed by hydroxyacylglutathione hydrolase: B1H58_02870, B1H58_00115.
- (R)-Lactaldehyde <=> Methylglyoxal. (R)-Lactaldehyde + NAD+ <=> Methylglyoxal + NADH + H+ (R02527, EC 1.1.1.79). Catalysed by glyoxylate/hydroxypyruvate reductase: B1H58_18730.
- Methylglyoxal => Pyruvate. Methylglyoxal + NAD+ + H2O <=> Pyruvate + NADH + H+ (R00203, EC 1.2.1.22). Catalysed by lactaldehyde dehydrogenase / glycolaldehyde dehydrogenase: B1H58_17345.
- (S)-Lactaldehyde => (S)-Lactate. (S)-Lactaldehyde + NAD+ + H2O <=> (S)-Lactate + NADH + H+ (R01446, EC 1.2.1.22). Catalysed by lactaldehyde dehydrogenase / glycolaldehyde dehydrogenase: B1H58_17345.
- (R)-S-Lactoylglutathione <=> Methylglyoxal. (R)-S-Lactoylglutathione <=> Glutathione + Methylglyoxal (R02530, EC 4.4.1.5). Catalysed by lactoylglutathione lyase: B1H58_18060.
- Ethanol => Acetaldehyde. Ethanol + Ubiquinone <=> Acetaldehyde + Ubiquinol (R09479, EC 1.1.5.5). Catalysed by alcohol dehydrogenase (quinone), cytochrome c subunit: B1H58_09545.

[Other genes on the map]
- B1H58_07465: bifunctional glyoxylate/hydroxypyruvate reductase B [K00090; EC 1.1.1.79, 1.1.1.81, 1.1.1.215]

[Compounds on the reference map, across all species]
Pyruvate; Acetyl-CoA; Acetate; Oxaloacetate; Succinate; Formate; Thiamin diphosphate; Phosphoenolpyruvate; Malonyl-CoA; Acetaldehyde; Fumarate; (S)-Malate; (S)-Lactate; Acetyl phosphate; (R)-Lactate; Acetoacetyl-CoA; (S)-Lactaldehyde; Ethanol; Methylglyoxal; (R)-Lactaldehyde; (R)-2-Hydroxybutane-1,2,4-tricarboxylate; (R)-2-Ethylmalate; alpha-Isopropylmalate; Acetylenedicarboxylate; (R)-S-Lactoylglutathione; 2-Hydroxyethylenedicarboxylate; 2-(alpha-Hydroxyethyl)thiamine diphosphate; Acetyl adenylate; 2-Propylmalate; Enzyme N6-(lipoyl)lysine; Enzyme N6-(dihydrolipoyl)lysine; [Dihydrolipoyllysine-residue acetyltransferase] S-acetyldihydrolipoyllysine

[Modules complete in this genome]
- Phosphate acetyltransferase-acetate kinase pathway, acetyl-CoA => acetate (M00579)
- CAM (Crassulacean acid metabolism), dark (M00168)
- Pyruvate oxidation, pyruvate => acetyl-CoA (M00307)

[Related pathways]
- Glycolysis / Gluconeogenesis; Citrate cycle (TCA cycle); Fatty acid biosynthesis; Alanine, aspartate and glutamate metabolism; Glycine, serine and threonine metabolism; Valine, leucine and isoleucine biosynthesis; Lysine biosynthesis; Glyoxylate and dicarboxylate metabolism; Propanoate metabolism; Butanoate metabolism; Nicotinate and nicotinamide metabolism
